Organism: Actinopolyspora xinjiangensis. Proteins placed by automatic annotation (unreviewed entries).

Member: cytochrome-c oxidase (EC 7.1.1.9). Genes: SAMN04487905_10925 (A0A1H0VKG4), SAMN04487905_110152 (A0A1H0W258)
  4 Fe(II)-[cytochrome c] + O2 + 8 H(+)(in) = 4 Fe(III)-[cytochrome c] + 2 H2O + 4 H(+)(out) [RHEA:11436]

Pathway: oxidative phosphorylation (energy metabolism) in Actinopolyspora xinjiangensis.
